A KEGG organism pathway
Organism: Helicobacter felistomachi (Prokaryotes > Bacteria > Campylobacterota > Helicobacter)
Derived from the reference map by orthology, which does not show that the pathway is active here.
Only part of this genome's gene assignments is listed here.

Reactions:
- Acetyl-CoA => Malonyl-CoA. ATP + Acetyl-CoA + HCO3- <=> ADP + Orthophosphate + Malonyl-CoA (R00742, EC 6.4.1.2). Catalysed by acetyl-CoA carboxylase, biotin carboxylase subunit: accC_1 (NHP21005_05020), accC_2 (NHP21005_12320); acetyl-CoA carboxylase carboxyl transferase subunit beta: accD (NHP21005_17400); acetyl-CoA carboxylase biotin carboxyl carrier protein: accB (NHP21005_05030).
- Succinate <=> Fumarate. Quinone + Succinate <=> Hydroquinone + Fumarate (R02164, EC 1.3.5.1). Catalysed by succinate dehydrogenase iron-sulfur subunit: frdB (NHP21005_08230); succinate dehydrogenase subunit C: frdC (NHP21005_08210).
- Fumarate <=> (S)-Malate. (S)-Malate <=> Fumarate + H2O (R01082, EC 4.2.1.2). Catalysed by fumarate hydratase, class II: fumC (NHP21005_13460).
- Acetoacetyl-CoA => Acetyl-CoA. 2 Acetyl-CoA <=> CoA + Acetoacetyl-CoA (R00238, EC 2.3.1.9). Catalysed by acetyl-CoA C-acetyltransferase: fadA (NHP21005_11160).
- Acetyl-CoA => Pyruvate. 2 Reduced ferredoxin + Acetyl-CoA + CO2 + 2 H+ <=> 2 Oxidized ferredoxin + Pyruvate + CoA (R01196, EC 1.2.7.1, 1.2.7.11). Catalysed by pyruvate ferredoxin oxidoreductase delta subunit: porD (NHP21005_08990); 2-oxoglutarate/2-oxoacid ferredoxin oxidoreductase subunit alpha: oorA (NHP21005_16220); 2-oxoglutarate/2-oxoacid ferredoxin oxidoreductase subunit beta: oorB (NHP21005_16230).
- Acetyl-CoA => Pyruvate. Pyruvate + CoA + Oxidized flavodoxin <=> Acetyl-CoA + CO2 + Reduced flavodoxin (R10866, EC 1.2.8.1). Catalysed by pyruvate synthase (flavodoxin) subunit B: porB (NHP21005_08970); pyruvate synthase (flavodoxin) subunit C: porG (NHP21005_09000); pyruvate synthase (flavodoxin) subunit D: porD.
- Succinyl-CoA => 2-Oxoglutarate. 2 Reduced ferredoxin + Succinyl-CoA + CO2 + 2 H+ <=> 2 Oxidized ferredoxin + 2-Oxoglutarate + CoA (R01197, EC 1.2.7.11, 1.2.7.3). Catalysed by 2-oxoglutarate/2-oxoacid ferredoxin oxidoreductase subunit alpha: oorA; 2-oxoglutarate/2-oxoacid ferredoxin oxidoreductase subunit beta: oorB; 2-oxoglutarate ferredoxin oxidoreductase subunit delta: oorD (NHP21005_16210); 2-oxoglutarate ferredoxin oxidoreductase subunit gamma: oorC (NHP21005_16240).
- 2-Oxoglutarate => Isocitrate. Isocitrate + NADP+ <=> 2-Oxoglutarate + CO2 + NADPH + H+ (R00267, EC 1.1.1.42). Catalysed by isocitrate dehydrogenase: icd (NHP21005_06220).
- 10-Formyltetrahydrofolate => 5,10-Methenyltetrahydrofolate. 5,10-Methenyltetrahydrofolate + H2O <=> 10-Formyltetrahydrofolate + H+ (R01655, EC 3.5.4.9). Catalysed by methylenetetrahydrofolate dehydrogenase (NADP+) / methenyltetrahydrofolate cyclohydrolase: folD (NHP21005_15070).
- 5,10-Methenyltetrahydrofolate => 5,10-Methylenetetrahydrofolate. 5,10-Methylenetetrahydrofolate + NADP+ <=> 5,10-Methenyltetrahydrofolate + NADPH (R01220, EC 1.5.1.5). Catalysed by methylenetetrahydrofolate dehydrogenase (NADP+) / methenyltetrahydrofolate cyclohydrolase: folD.
- Acetyl-CoA <=> Acetyl phosphate. Acetyl-CoA + Orthophosphate <=> CoA + Acetyl phosphate (R00230, EC 2.3.1.8). Catalysed by phosphate acetyltransferase: pta (NHP21005_01740).

Name of this pathway: Carbon fixation pathways in prokaryotes - Helicobacter felistomachi
KEGG pathway hfi00720
Class: Metabolism > Energy metabolism

Carbon fixation is an important pathway for autotrophs living in various environments. Plants and cyanobacteria fix CO2 as organic compounds using solar energy mainly by the reductive pentose phosphate cycle (also called Calvin cycle, Calvin-Benson cycle, or Calvin-Benson-Bassham cycle). There are, at least, five additional carbon fixation pathways known to exist in autotrophic bacteria and archaea, which differ in reducing compounds, energy source, and oxygen sensitivity of enzymes. (i) The reductive citric acid cycle (Arnon-Buchanan cycle) is found in microaerophiles and anaerobes, such as green sulfur bacteria. In one complete turn of this cycle, four molecules of CO2 are fixed by the enzymes that are sensitive to oxygen, resulting in the production of one molecule of oxaloacetate, which is itself an intermediate of the cycle. (ii) The reductive acetyl-CoA pathway (Wood-Ljungdahl pathway) is found in strictly anaerobic bacteria and archaea (Proteobacteria, Planctomycetes, Spirochaetes, and Euryarchaeota), some of which are methane-forming. A bifunctional enzyme, carbon monoxide dehydrogenase/acetyl-CoA synthase, catalyzes the reactions from CO2 to CO and from CO2 to a methyl group, and then to generate acetyl-CoA. (iii) The 3-hydroxypropionate bicycle is found in some green non-sulphur bacteria of the family Chloroflexaceae. In one complete turn of this bicycle, three molecules of bicarbonate are converted into one molecule of pyruvate. In addition, this bicycle provides the secondary benefit of useful intermediates for biosynthesis: acetyl-CoA, glyoxylate, and succinyl-CoA. (iv) The hydroxypropionate-hydroxybutyrate cycle is found in aerobic Crenarchaeota, Acidianus, Metallosphaera, and Sulfolobales. Some of the intermediates and the carboxylation reactions are the same as in the 3-hydroxypropionate bicycle. One complete turn of this cycle generates two molecules of acetyl-CoA, one of which is reutilized in the the cycle and the other is removed for cell material biosynthesis. (v) The dicarboxylate-hydroxybutyrate cycle was named after its intermediates: succinate (a kind of dicarboxylate) and hydroxybutyrate. This cycle has been found only in Ignicoccus hospitals, a strictly anaerobic hyperthermophilic archaea. Recent genome study suggests that this cycle may exist in Desulfurococcales (to which Ignicoccus belongs) and Thermoproteales (a taxon close to the origin of archaea). The first half of the cycle, from acetyl-CoA to succinate-CoA, corresponds to the reductive citric acid cycle and the latter half of the cycle, from succinate-CoA to two molecules of acetyl-CoA, corresponds to the hydroxypropionate-hydroxybutyrate cycle.

Modules complete in this genome:
- Phosphate acetyltransferase-acetate kinase pathway, acetyl-CoA => acetate (M00579)
